Pyridoxine 5'-phosphate biosynthesis in Pseudotamlana carrageenivorans

Class: Cofactor biosynthesis. Proteins placed by automatic annotation (unreviewed entries).

Sub-pathway: pyridoxine 5'-phosphate from D-erythrose 4-phosphate
Step 3 of 5: phosphoserine transaminase (EC 2.6.1.52). Genes: serC (C1A40_00550, A0A2I7SDU5)
  O-phospho-L-serine + 2-oxoglutarate = 3-phosphooxypyruvate + L-glutamate [RHEA:14329]
  4-(phosphooxy)-L-threonine + 2-oxoglutarate = (R)-3-hydroxy-2-oxo-4-phosphooxybutanoate + L-glutamate [RHEA:16573]
Step 5 of 5: pyridoxine 5'-phosphate synthase (EC 2.6.99.2). Genes: pdxJ (C1A40_04780, A0A2I7SG22)
  3-amino-2-oxopropyl phosphate + 1-deoxy-D-xylulose 5-phosphate = pyridoxine 5'-phosphate + phosphate + 2 H2O + H(+) [RHEA:15265]
